Organism: Nocardioides marmotae. Proteins placed by automatic annotation (unreviewed entries).

Sub-pathway: CoA from (R)-pantothenate
Step 1 of 5: pantothenate kinase (EC 2.7.1.33). Genes: coaX (GGQ22_00780, A0A6I3J0C3), coaA (GGQ22_13300, A0A6I3JDB4)
  (R)-pantothenate + ATP = (R)-4'-phosphopantothenate + ADP + H(+) [RHEA:16373]
Step 3 of 5: phosphopantothenoylcysteine decarboxylase (EC 4.1.1.36); phosphopantothenate--cysteine ligase (CTP) (EC 6.3.2.5). Genes: coaBC (GGQ22_20160, A0A6I3JH57)
  N-[(R)-4-phosphopantothenoyl]-L-cysteine + H(+) = (R)-4'-phosphopantetheine + CO2 [RHEA:16793]
  (R)-4'-phosphopantothenate + L-cysteine + CTP = N-[(R)-4-phosphopantothenoyl]-L-cysteine + CMP + diphosphate + H(+) [RHEA:19397]
Step 4 of 5: pantetheine-phosphate adenylyltransferase (EC 2.7.7.3). Genes: coaD (GGQ22_09945, A0A6I3JBC5)
  (R)-4'-phosphopantetheine + ATP + H(+) = 3'-dephospho-CoA + diphosphate [RHEA:19801]
Step 5 of 5: dephospho-CoA kinase (EC 2.7.1.24). Genes: coaE (GGQ22_11340, A0A6I3JC34)
  3'-dephospho-CoA + ATP = ADP + CoA + H(+) [RHEA:18245]

Pathway: coenzyme A biosynthesis (cofactor biosynthesis) in Nocardioides marmotae.
